L-leucine biosynthesis in [Mannheimia] succiniciproducens MBEL55E

Class: Amino-acid biosynthesis. Proteins placed by automatic annotation (unreviewed entries).

Sub-pathway: L-leucine from 3-methyl-2-oxobutanoate
Step 1 of 4: 2-isopropylmalate synthase (EC 2.3.3.13). Genes: leuA (MS0599, Q65V04)
  3-methyl-2-oxobutanoate + acetyl-CoA + H2O = (2S)-2-isopropylmalate + CoA + H(+) [RHEA:21524]
Step 4 of 4: branched-chain-amino-acid transaminase (EC 2.6.1.42). Genes: ilvE (MS0896, Q65U57)
  L-leucine + 2-oxoglutarate = 4-methyl-2-oxopentanoate + L-glutamate [RHEA:18321]
  L-isoleucine + 2-oxoglutarate = (S)-3-methyl-2-oxopentanoate + L-glutamate [RHEA:24801]
  L-valine + 2-oxoglutarate = 3-methyl-2-oxobutanoate + L-glutamate [RHEA:24813]
